CTP biosynthesis via de novo pathway in Chloropsis cyanopogon

Class: Pyrimidine metabolism. Proteins placed by automatic annotation (unreviewed entries).

Sub-pathway: CTP from UDP
Step 2 of 2: CTP synthase (glutamine hydrolyzing) (EC 6.3.4.2). Genes: Ctps1 (CHLCYA_R10344, A0A852BJ50), Ctps2 (CHLCYA_R10345, A0A852BJW2)
  UTP + L-glutamine + ATP + H2O = CTP + L-glutamate + ADP + phosphate + 2 H(+) [RHEA:26426]
